AGORA2 Klebsiella sp OBRC7: ROS detoxification
Organism: Klebsiella sp OBRC7
3 reactions and 6 genes.
Reactions are grouped by the subsystem they have in other AGORA2 strains.

1. Superoxide Dismutase, EC 1.15.1.1
   2 H+ + 2 superoxide → Hydrogen peroxide + O2  (cytoplasm)
   Genes: HMPREF1144_RS18640 or HMPREF1144_RS27765 or HMPREF1144_RS27805

2. hydrogen peroxide reductase (thioredoxin), EC 1.11.1.7
   Hydrogen peroxide + Reduced thioredoxin → 2 H2O + Oxidized thioredoxin  (cytoplasm)
   Genes: HMPREF1144_RS11305

3. Hydrogen-Peroxide:Hydrogen-Peroxide Oxidoreductase Ec:1.11.1.6
   2 Hydrogen peroxide → 2 H2O + O2  (cytoplasm)
   Genes: HMPREF1144_RS17290 or HMPREF1144_RS06430

Genes: HMPREF1144_RS18640, HMPREF1144_RS27765, HMPREF1144_RS27805, HMPREF1144_RS11305, HMPREF1144_RS17290, HMPREF1144_RS06430